Molybdopterin biosynthesis in Sandaracinobacter neustonicus

Class: Cofactor biosynthesis. Proteins placed by automatic annotation (unreviewed entries).

Member: molybdopterin synthase (EC 2.8.1.12). Genes: FJQ54_14590 (A0A501XFB8)
  2 [molybdopterin-synthase sulfur-carrier protein]-C-terminal-Gly-aminoethanethioate + cyclic pyranopterin phosphate + H2O = molybdopterin + 2 [molybdopterin-synthase sulfur-carrier protein]-C-terminal Gly-Gly + 2 H(+) [RHEA:26333]
Member: molybdopterin molybdotransferase (EC 2.10.1.1). Genes: FJQ54_13550 (A0A501XGT2)
  adenylyl-molybdopterin + molybdate = Mo-molybdopterin + AMP + H(+) [RHEA:35047]
Member: GTP 3',8-cyclase (EC 4.1.99.22). Genes: moaA (FJQ54_14365, A0A501XF21)
  GTP + AH2 + S-adenosyl-L-methionine = (8S)-3',8-cyclo-7,8-dihydroguanosine 5'-triphosphate + 5'-deoxyadenosine + L-methionine + A + H(+) [RHEA:49576]
Member: cyclic pyranopterin monophosphate synthase (EC 4.6.1.17). Genes: moaC (FJQ54_13560, A0A501XGB8)
  (8S)-3',8-cyclo-7,8-dihydroguanosine 5'-triphosphate = cyclic pyranopterin phosphate + diphosphate [RHEA:49580]
Other members. Genes: moaB (FJQ54_12370, A0A501XHZ2)
